Carbon fixation in photosynthetic organisms - Nicotiana tabacum (common tobacco)
KEGG pathway nta00710
Organism: Nicotiana tabacum (common tobacco) (Eukaryotes > Plants > Eudicots > Nightshade family)
Projected from a reference pathway through KEGG orthologs, so not all of it need apply to this organism.
Class: Metabolism > Energy metabolism

Reductive pentose phosphate cycle (Calvin cycle) (module M00165, complete in this genome):
Step 1: CO2 + D-Ribulose 1,5-bisphosphate => 3-Phospho-D-glycerate. D-Ribulose 1,5-bisphosphate + CO2 + H2O <=> 2 3-Phospho-D-glycerate (R00024, EC 4.1.1.39). Catalysed by ribulose-bisphosphate carboxylase large chain: 107793518, rbcL (800513); ribulose-bisphosphate carboxylase small chain: rbcS (107765795), rbcS (107766567), rbcS (107771723), rbcS (107774398), rbcS (107774399), 107775010, 107775666, rbcS (107785040), rbcS (107785215), rbcS (107791770), rbcS (107802883).
Step 2: 3-Phospho-D-glycerate => 3-Phospho-D-glyceroyl phosphate. ATP + 3-Phospho-D-glycerate <=> ADP + 3-Phospho-D-glyceroyl phosphate (R01512, EC 2.7.2.3). Catalysed by phosphoglycerate kinase: 107783850, 107787830, 107791283, 107798205, 107802987, 107811868, 107813429, 107818768, 107823697.
Step 3: 3-Phospho-D-glyceroyl phosphate => D-Glyceraldehyde 3-phosphate. D-Glyceraldehyde 3-phosphate + Orthophosphate + NAD+ <=> 3-Phospho-D-glyceroyl phosphate + NADH + H+ (R01061, EC 1.2.1.12). Catalysed by glyceraldehyde 3-phosphate dehydrogenase (phosphorylating): 107764636, 107776287, 107786368, GAPC1 (107787153), 107790641, 107811129, GAPC2 (107813294), 107817426, 107827613, 107828122. Alternatively: D-Glyceraldehyde 3-phosphate + Orthophosphate + NADP+ <=> 3-Phospho-D-glyceroyl phosphate + NADPH + H+ (R01063, EC 1.2.1.13). Catalysed by glyceraldehyde-3-phosphate dehydrogenase (NADP+) (phosphorylating): 107767301, 107777241, 107780142, 107796678, 107801158, 107820790.
Step 4: D-Glyceraldehyde 3-phosphate <=> Glycerone phosphate (R01015, EC 5.3.1.1). Catalysed by triosephosphate isomerase (TIM): 107760622, 107764979, 107769721, 107795534, 107804179, 107806500, 107825621, 107830628.
Step 5: D-Glyceraldehyde 3-phosphate + Glycerone phosphate => D-Fructose 1,6-bisphosphate. D-Fructose 1,6-bisphosphate <=> Glycerone phosphate + D-Glyceraldehyde 3-phosphate (R01068, EC 4.1.2.13). Catalysed by fructose-bisphosphate aldolase, class I: 107759369, 107767559, 107767727, 107768435, 107771489, 107778620, 107781715, 107784214, 107784332, 107791431, 107797422, 107807065, 107821177, 107823486, 107823750, 107824494, 107829473.
Step 6: D-Fructose 1,6-bisphosphate => D-Fructose 6-phosphate. D-Fructose 1,6-bisphosphate + H2O <=> D-Fructose 6-phosphate + Orthophosphate (R00762, EC 3.1.3.11). Catalysed by fructose-1,6-bisphosphatase I: 107760211, 107784539, 107784541, 107784747, 107788283, 107792237, 107807379, 107815643, 107819136, 107819549, 107827939, 107831320.
Step 7: D-Fructose 6-phosphate + D-Glyceraldehyde 3-phosphate <=> D-Erythrose 4-phosphate + D-Xylulose 5-phosphate (R01067, EC 2.2.1.1). Catalysed by transketolase: 107785488, 107790645, 107797391, 107797647, 107815905.
Step 8: D-Erythrose 4-phosphate + Glycerone phosphate => Sedoheptulose 1,7-bisphosphate. Sedoheptulose 1,7-bisphosphate <=> Glycerone phosphate + D-Erythrose 4-phosphate (R01829, EC 4.1.2.13). Catalysed by fructose-bisphosphate aldolase, class I: 107759369, 107767559, 107767727, 107768435, 107771489, 107778620, 107781715, 107784214, 107784332, 107791431, 107797422, 107807065, 107821177, 107823486, 107823750, 107824494, 107829473.
Step 9: From the product of step 7: D-Erythrose 4-phosphate + D-Fructose 6-phosphate => Sedoheptulose 7-phosphate + D-Glyceraldehyde 3-phosphate. Sedoheptulose 7-phosphate + D-Glyceraldehyde 3-phosphate <=> D-Erythrose 4-phosphate + D-Fructose 6-phosphate (R08575, EC 2.2.1.2). Catalysed by transaldolase: 107792012, 107793255, 107804952, 107832738.
Step 10: From the product of step 8: Sedoheptulose 1,7-bisphosphate => Sedoheptulose 7-phosphate. Sedoheptulose 1,7-bisphosphate + H2O <=> Sedoheptulose 7-phosphate + Orthophosphate (R01845, EC 3.1.3.37). Catalysed by sedoheptulose-bisphosphatase: 107775549, 107779243, 107816146, 107819677.
Step 11: Sedoheptulose 7-phosphate + D-Glyceraldehyde 3-phosphate <=> D-Ribose 5-phosphate + D-Xylulose 5-phosphate (R01641, EC 2.2.1.1). Catalysed by transketolase: 107785488, 107790645, 107797391, 107797647, 107815905.
Step 12: D-Ribose 5-phosphate <=> D-Ribulose 5-phosphate (R01056, EC 5.3.1.6). Catalysed by ribose 5-phosphate isomerase A: 107770088, 107772685, 107775978, 107781865, 107786848, 107788408, 107808764, 107821545, 107822075.
Step 13: From the product of step 11: D-Xylulose 5-phosphate => D-Ribulose 5-phosphate. D-Ribulose 5-phosphate <=> D-Xylulose 5-phosphate (R01529, EC 5.1.3.1). Catalysed by ribulose-phosphate 3-epimerase: 107802156, 107809939, 107818980, 107831470.
Step 14: D-Ribulose 5-phosphate => D-Ribulose 1,5-bisphosphate. ATP + D-Ribulose 5-phosphate <=> ADP + D-Ribulose 1,5-bisphosphate (R01523, EC 2.7.1.19). Catalysed by phosphoribulokinase: 107761746, 107773234, 107830375.

C4-dicarboxylic acid cycle, NAD - malic enzyme type (module M00171, complete in this genome):
Step 1: Phosphoenolpyruvate => Oxaloacetate. Orthophosphate + Oxaloacetate <=> H2O + Phosphoenolpyruvate + CO2 (R00345, EC 4.1.1.31). Catalysed by phosphoenolpyruvate carboxylase: 107759530, 107762239, 107763355, PEPC (107777405), 107798381, 107799672, 107807412, 107825450, 107830003, 107830408.
Step 2: Oxaloacetate <=> L-Aspartate. L-Aspartate + 2-Oxoglutarate <=> Oxaloacetate + L-Glutamate (R00355, EC 2.6.1.1). Catalysed by aspartate aminotransferase, cytoplasmic: 107773771, 107778680, 107800998, 107825707; aspartate aminotransferase, mitochondrial: 107784587, 107788146, 107795133, 107801037.
Step 3: L-Aspartate <=> Oxaloacetate. Reaction R00355 (107773771, 107778680, 107800998, 107825707, 107784587, 107788146, 107795133, 107801037), as in step 2 of module M00171.
Step 4: Oxaloacetate => (S)-Malate. (S)-Malate + NAD+ <=> Oxaloacetate + NADH + H+ (R00342, EC 1.1.1.37). Catalysed by malate dehydrogenase: 107763505, NtRed-2 (107772922), 107773752, 107810010, 107817292, 107823900; malate dehydrogenase: 107775935, 107780752, 107783258, 107787080, 107788327, 107791114, 107791360, 107795174, 107797501, gMDH (107804686), 107820966, 107821463.
Step 5: (S)-Malate => Pyruvate. (S)-Malate + NAD+ <=> Pyruvate + CO2 + NADH + H+ (R00214, EC 1.1.1.39). Catalysed by malate dehydrogenase (decarboxylating): 107775826, 107796436, 107805341, 107806354, 107810978.
Step 6: Pyruvate <=> L-Alanine. L-Alanine + 2-Oxoglutarate <=> Pyruvate + L-Glutamate (R00258, EC 2.6.1.2). Catalysed by alanine transaminase: 107788950, 107795521, 107800103, 107821527; glutamate--glyoxylate aminotransferase: 107797758, 107803058, 107806358, 107829867.
Step 7: L-Alanine <=> Pyruvate. Reaction R00258 (107788950, 107795521, 107800103, 107821527, 107797758, 107803058, 107806358, 107829867), as in step 6 of module M00171.
Step 8: Pyruvate => Phosphoenolpyruvate. ATP + Pyruvate + Orthophosphate <=> AMP + Phosphoenolpyruvate + Diphosphate (R00206, EC 2.7.9.1). Catalysed by pyruvate, orthophosphate dikinase: 107776231, 107780718.

C4-dicarboxylic acid cycle, NADP - malic enzyme type (module M00172, complete in this genome):
Step 1: Phosphoenolpyruvate => Oxaloacetate. Reaction R00345 (107759530, 107762239, 107763355, PEPC, 107798381, 107799672, 107807412, 107825450, 107830003, 107830408), as in step 1 of module M00171.
Step 2: Oxaloacetate => (S)-Malate. (S)-Malate + NADP+ <=> Oxaloacetate + NADPH + H+ (R00343, EC 1.1.1.82). Catalysed by malate dehydrogenase (NADP+): 107769200, chMDH (107776723), 107778629.
Step 3: (S)-Malate <=> Pyruvate + CO2. (S)-Malate + NADP+ <=> Pyruvate + CO2 + NADPH + H+ (R00216, EC 1.1.1.40). Catalysed by malate dehydrogenase (oxaloacetate-decarboxylating)(NADP+): 107765028, 107772805, 107778847, 107804419, 107820287, 107828338, 107832374.
Step 4: Pyruvate => Phosphoenolpyruvate. Reaction R00206 (107776231, 107780718), as in step 8 of module M00171.

Further reactions:
  Oxaloacetate => Phosphoenolpyruvate. ATP + Oxaloacetate <=> ADP + Phosphoenolpyruvate + CO2 (R00341, EC 4.1.1.49). Catalysed by phosphoenolpyruvate carboxykinase (ATP): 107761446, 107762977, 107776000, 107805694.

Modules complete in this genome:
  C4-dicarboxylic acid cycle, phosphoenolpyruvate carboxykinase type (M00170)
  C4-dicarboxylic acid cycle, NAD - malic enzyme type (M00171)
  C4-dicarboxylic acid cycle, NADP - malic enzyme type (M00172)
  CAM (Crassulacean acid metabolism), dark (M00168)
  Reductive pentose phosphate cycle (Calvin cycle) (M00165)
  CAM (Crassulacean acid metabolism), light (M00169)
